Target: Cfap300
Organism: Mus musculus (translated from human by orthology)
Evidence: text mining, prediction, high-throughput screens or automatic expansion of pathway diagrams; not curated as such by hand
Identifier: Q8CC70
Protein name: Cilia- and flagella-associated protein 300

Text-mined or predicted regulation:
Transcription factors without a cited paper, each regulates transcription of Cfap300: Cebpa, Ctcf, Gata3 [PAZAR, DoRothEA confidence D]; Egr1 [JASPAR, PAZAR, DoRothEA confidence C]